1-deoxy-D-xylulose 5-phosphate biosynthesis in Phocicoccus schoeneichii

Class: Metabolic intermediate biosynthesis. Proteins placed by automatic annotation (unreviewed entries).

Sub-pathway: 1-deoxy-D-xylulose 5-phosphate from D-glyceraldehyde 3-phosphate and pyruvate
Step 1 of 1: 1-deoxy-D-xylulose-5-phosphate synthase (EC 2.2.1.7). Genes: dxs (JEOSCH030_01242, A0A6V7RIJ8)
  D-glyceraldehyde 3-phosphate + pyruvate + H(+) = 1-deoxy-D-xylulose 5-phosphate + CO2 [RHEA:12605]
